Exchange and demand reactions in Sulfurospirillum barnesii SES 3
Subsystem of EMBL GEMs Sulfurospirillum barnesii SES 3, a genome-scale metabolic model of Sulfurospirillum barnesii SES 3. It holds 132 reactions.

Boundary reactions, extracellular space, both ways: H2O; H+; 2-Phosphoglycolate; L-Leucine; L-alanine-D-glutamate-meso-2,6-diaminoheptanedioate; 4-Hydroxybenzaldehyde; L-Alanine; Chloride; L Arabinitol; Acetaldehyde; Acetate; Phosphate; Ammonium; Adenine; L-Malate; D-Alanyl-D-alanine; L-Cysteine; D-Alanine; L-Glutamine; Glycine; L-Serine; L-Threonine; Cys-Gly; N-Acetyl-D-glucosamine(anhydrous)N-Acetylmuramic acid; Fe3+; L-Lysine; L-Aspartate; L-Phenylalanine; Arsenite; Arsenate; Potassium; L-Proline; Methanol; Butyrate (n-C4:0); Benzaldehyde; Benzoate; Calcium; Citrate; Magnesium; Mn2+; Co2+; Zinc; Succinate; Formate; Oxalate; CO2; Cytosine; Cu2+; O2; L-Glutamate; Dodecanoate (n-C12:0); D-Lactate; Dimethyl sulfide; Dimethyl sulfoxide; D-Serine; Phosphoethanolamine KDO(2)-lipid (A); Hexadecanoate (n-C16:0); Hexadecenoate (n-C16:1); Octadecanoate (n-C18:0); Octadecenoate (n-C18:1); Tetradecanoate (n-C14:0); Ethanolamine; Ethanol; H2; Formaldehyde; Fe2+; Enterochelin; Fe-enterobactin; Fumarate; Glycerophosphoglycerol; D-Galactose; Reduced glutathione; D-Glucuronate; Glycerol 3-phosphate; Glycerol; 4-Amino-4-deoxy-L-arabinose modified core oligosaccharide lipid A (G. metallireducens, variant 1); Oxidized glutathione; Hydrogen peroxide; Guanine; Hydrogen sulfide; Protoheme; L-Histidine; Hypoxanthine; Taurine; L-Isoleucine; KDO(2)-lipid IV(A); Two linked disacharide pentapeptide murein units (uncrosslinked, middle of chain); Two disacharide linked murein units, pentapeptide crosslinked tetrapeptide (A2pm->D-ala) (middle of chain); Three disacharide linked murein units (pentapeptide crosslinked tetrapeptide (A2pm->D-ala) tetrapeptide corsslinked tetrapeptide (A2pm->D-ala)) (middle of chain); Two disacharide linked murein units, tetrapeptide corsslinked tetrapeptide (A2pm->D-ala) (middle of chain); Three disacharide linked murein units (tetrapeptide crosslinked tetrapeptide (A2pm->D-ala) & tetrapeptide corsslinked tetrapeptide (A2pm->D-ala)) (middle of chain); Two linked disacharide pentapeptide and tetrapeptide murein units (uncrosslinked, middle of chain); Two linked disacharide tetrapeptide murein units (uncrosslinked, middle of chain); Two linked disacharide tetrapeptide and tripeptide murein units (uncrosslinked, middle of chain); Two linked disacharide pentapeptide and tripeptide murein units (uncrosslinked, middle of chain); L-Methionine; L Methionine S oxide; Molybdate; Nitrous oxide; Nitrogen; NMN; Nitrite; Nitrate; Oxaloacetate; Orotate; Phenylacetic acid; Propionate (n-C3:0); D-O-Phosphoserine; Putrescine; Pyridoxamine; Pyruvate; Sulfate; L-Tryptophan; L-Tyrosine; L-Valine; Spermidine; D-Ribose; Sulfite; Sulfur; L-tartrate; Toluene; Thiosulfate; Tetradecenoate (n-C14:1); Uracil; Xanthine.

Boundary reactions, cytosol, leaves the system: 2-Octaprenyl-6-hydroxyphenol; P-Cresol; 4-Hydroxy-benzyl alcohol; 5'-deoxyribose; Bis-molybdopterin guanine dinucleotide; 4-hydroxy-5-methyl-3(2H)-furanone; Siroheme.